MapMan bin: External stimuli response > biotic stress > pathogen-associated molecular pattern (PAMP) > PTI (pattern-triggered immunity) network > bacterial elicitor response > FLS2 flagellin receptor kinase
Species: Arabidopsis thaliana
Database: MapMan bin assignment (Mercator4 X4, Ensembl Plants 39)
Identifier: 26.6.1.1.1.1
Parent bin: External stimuli response > biotic stress > pathogen-associated molecular pattern (PAMP) > PTI (pattern-triggered immunity) network > bacterial elicitor response

Genes assigned to this bin (1):
- FLS2
